Carbohydrate-active enzymes of one genome, by CAZy family (locus or protein name [GenBank protein]).
Glycoside Hydrolases (GH) in 58 proteins; GlycosylTransferases (GT) in 46 proteins; Polysaccharide Lyases (PL) in 1 proteins; Carbohydrate Esterases (CE) in 5 proteins; Carbohydrate-Binding Modules (CBM) in 13 proteins

GH2
  TFKS16_2687 [BAR52865.1]
  β-glucuronidase (TfGUSmL1;TFKS16_2216) [BAR52418.1]
  TFKS16_0488 [BAR50799.1]
  TFKS16_0290 [BAR50620.1]
  TFKS16_2974 [BAR53131.1]
GH2+CBMnc
  β-glucuronidase (TfGUSL2;TFKS16_0857) [BAR51149.1]
GH3
  TFKS16_0643 [BAR50942.1]
  TFKS16_1951 [BAR52171.1]
  TFKS16_0004 [BAR50364.1]
GH9+CEnc
  TFKS16_0027 [BAR50387.1]
GH10
  TFKS16_0835 [BAR51127.1]
GH13
  TFKS16_0472 [BAR50783.1]
  TFKS16_1403 [BAR51660.1]
  TFKS16_1310 [BAR51573.1]
GH16
  TFKS16_0180 [BAR50526.1]
  TFKS16_2501 [BAR52687.1]
GH20
  TFKS16_1709 [BAR51946.1]
  TFKS16_1973 [BAR52189.1]
GH23
  TFKS16_2693 [BAR52871.1]
  TFKS16_2383 [BAR52575.1]
GH23+CBM50+CBM50
  TFKS16_1375 [BAR51634.1]
GH24
  TFKS16_2276 [BAR52475.1]
GH28
  TFKS16_0449 [BAR50762.1]
GH29
  TFKS16_2465 [BAR52652.1]
  TFKS16_0995 [BAR51276.1]
GH30
  TFKS16_2528 [BAR52714.1]
  TFKS16_2686 [BAR52864.1]
GH33
  TFKS16_0644 [BAR50943.1]
GH51
  TFKS16_2819 [BAR52991.1]
GH57
  TFKS16_0167 [BAR50513.1]
GH73
  TFKS16_0864 [BAR51153.1]
  TFKS16_2023 [BAR52236.1]
  TFKS16_0067 [BAR50423.1]
  TFKS16_0865 [BAR51154.1]
GH78
  TFKS16_0655 [BAR50954.1]
GH88
  TFKS16_2079 [BAR52289.1]
GH92
  TFKS16_0305 [BAR50635.1]
  TFKS16_0450 [BAR50763.1]
GH95
  TFKS16_2811 [BAR52983.1]
GH97
  TFKS16_2067 [BAR52277.1]
GH106
  TFKS16_0447 (fragment) [BAR50760.1]
  TFKS16_0595 [BAR50894.1]
  TFKS16_0448 [BAR50761.1]
GH109
  TFKS16_1358 [BAR51620.1]
GH110
  TFKS16_0932 [BAR51216.1]
GH123
  TFKS16_0352 [BAR50673.1]
GH125
  TFKS16_0616 [BAR50915.1]
GH133
  TFKS16_0169 [BAR50515.1]
GH144
  TFKS16_0982 [BAR51264.1]
GH171
  TFKS16_0039 [BAR50399.1]
  TFKS16_1911 [BAR52132.1]
  TFKS16_1867 [BAR52090.1]
GH177
  TFKS16_0969 [BAR51252.1]
GT1
  TFKS16_0348 [BAR50670.1]
GT2
  TFKS16_0586 [BAR50887.1]
  TFKS16_2376 [BAR52568.1]
  TFKS16_1902 [BAR52124.1]
  TFKS16_0035 [BAR50395.1]
  TFKS16_0838 [BAR51130.1]
  TFKS16_1769 [BAR51997.1]
  TFKS16_1777 [BAR52005.1]
  TFKS16_2656 [BAR52834.1]
  TFKS16_2239 [BAR52440.1]
  TFKS16_1931 [BAR52152.1]
  TFKS16_0558 [BAR50867.1]
  TFKS16_1114 [BAR51386.1]
GT3
  TFKS16_2979 [BAR53136.1]
GT4
  TFKS16_1778 [BAR52006.1]
  TFKS16_0168 [BAR50514.1]
  TFKS16_1111 [BAR51383.1]
  TFKS16_1502 [BAR51755.1]
  TFKS16_1779 [BAR52007.1]
  TFKS16_0061 [BAR50417.1]
  TFKS16_0395 [BAR50709.1]
  TFKS16_0463 [BAR50774.1]
  TFKS16_0103 [BAR50455.1]
  TFKS16_1113 [BAR51385.1]
  TFKS16_1780 [BAR52008.1]
  TFKS16_0397 [BAR50711.1]
GT5
  TFKS16_0310 (fragment) [BAR50640.1]
GT9
  TFKS16_1253 [BAR51520.1]
GT10
  TFKS16_0471 (fragment) [BAR50782.1]
GT19
  TFKS16_1628 [BAR51869.1]
GT28
  TFKS16_0537 [BAR50846.1]
GT30
  TFKS16_1717 [BAR51953.1]
GT35
  TFKS16_2981 [BAR53138.1]
GT51
  TFKS16_2452 [BAR52639.1]
  TFKS16_3019 [BAR53174.1]
  TFKS16_0470 [BAR50781.1]
GT75
  TFKS16_1545 [BAR51792.1]
GT119
  TFKS16_3029 [BAR53184.1]
  TFKS16_0536 [BAR50845.1]
GT121
  TFKS16_0574 [BAR50880.1]
GT128
  TFKS16_0398 [BAR50712.1]
  TFKS16_0399 [BAR50713.1]
GTnc
  TFKS16_2229 [BAR52430.1]
  TFKS16_1070 [BAR51346.1]
  TFKS16_1103 [BAR51375.1]
  TFKS16_0394 (fragment) [BAR50708.1]
PL33
  TFKS16_2085 [BAR52295.1]
CE4
  TFKS16_1152 [BAR51421.1]
CE9
  TFKS16_2210 [BAR52412.1]
CE11
  TFKS16_0871 [BAR51160.1]
CE20
  TFKS16_1974 [BAR52190.1]
CBM32+GH2
  TFKS16_2419 [BAR52607.1]
CBM48+GH13
  TFKS16_1181 [BAR51450.1]
CBM50+CBM50+CBM50
  TFKS16_2381 [BAR52573.1]
  TFKS16_2344 [BAR52540.1]
CBM62
  TFKS16_0571 [BAR50878.1]
  TFKS16_2104 (fragment) [BAR52311.1]
CBM93+GH33
  TFKS16_1972 [BAR52188.1]
CBM98+CBM48+GH13
  TFKS16_1773 [BAR52001.1]
CBMnc
  TFKS16_2041 [BAR52252.1]
CBMnc+CBMnc+GH77
  TFKS16_2155 (fragment) [BAR52360.1]

Name of this entry: Tannerella forsythia KS16.